MapMan bin: Solute transport > channels > VIC superfamily > voltage-gated potassium cation channel (TPK/KCO)
Species: Calamus simplicifolius
Database: MapMan bin assignment (PLAZA 5.0)
Identifier: 24.3.2.3
Parent bin: Solute transport > channels > VIC superfamily

Genes assigned to this bin (18):
CALSI_Maker00003465, CALSI_Maker00003492, CALSI_Maker00008831, CALSI_Maker00010285, CALSI_Maker00014940, CALSI_Maker00021432, CALSI_Maker00024766, CALSI_Maker00024767, CALSI_Maker00024776, CALSI_Maker00025122, CALSI_Maker00026656, CALSI_Maker00026967, CALSI_Maker00030227, CALSI_Maker00030228, CALSI_Maker00030229, CALSI_Maker00030230, CALSI_Maker00034590, CALSI_Maker00038787
